Porphyrin metabolism - Thermobifida alba
KEGG pathway talx00860
Organism: Thermobifida alba (Prokaryotes > Bacteria > Actinomycetota > Thermobifida)
Genes are placed on KEGG's reference pathway by orthology. The organism may not use every step.
Only part of this genome's gene assignments is listed here.
Class: Metabolism > Metabolism of cofactors and vitamins

Heme biosynthesis, plants and bacteria, glutamate => heme (module M00121, complete in this genome)
(1) L-Glutamate => L-Glutamyl-tRNA(Glu). Reaction R05578.
(2) L-Glutamyl-tRNA(Glu) => (S)-4-Amino-5-oxopentanoate. Reaction R04109.
(3) (S)-4-Amino-5-oxopentanoate => 5-Aminolevulinate. 5-Aminolevulinate <=> (S)-4-Amino-5-oxopentanoate (R02272, EC 5.4.3.8). Catalysed by glutamate-1-semialdehyde 2,1-aminomutase: hemL (FOF52_14065).
(4) 5-Aminolevulinate => Porphobilinogen. 2 5-Aminolevulinate <=> Porphobilinogen + 2 H2O (R00036, EC 4.2.1.24). Catalysed by porphobilinogen synthase: hemB (FOF52_14085).
(5) Porphobilinogen => Hydroxymethylbilane. 4 Porphobilinogen + H2O <=> Hydroxymethylbilane + 4 Ammonia (R00084, EC 2.5.1.61). Catalysed by hydroxymethylbilane synthase: hemC (FOF52_14095), hemC (FOF52_18490).
(6) Hydroxymethylbilane => Uroporphyrinogen III. Hydroxymethylbilane <=> Uroporphyrinogen III + H2O (R03165, EC 4.2.1.75). Catalysed by uroporphyrinogen III methyltransferase / synthase: FOF52_14090.
(7) Uroporphyrinogen III => Coproporphyrinogen III. Uroporphyrinogen III <=> Coproporphyrinogen III + 4 CO2 (R03197, EC 4.1.1.37). Catalysed by uroporphyrinogen decarboxylase: hemE (FOF52_09145).
(8) Coproporphyrinogen III => Protoporphyrinogen IX. Coproporphyrinogen III + 2 S-Adenosyl-L-methionine <=> Protoporphyrinogen IX + 2 CO2 + 2 L-Methionine + 2 5'-Deoxyadenosine (R06895, EC 1.3.98.3). Catalysed by oxygen-independent coproporphyrinogen III oxidase: FOF52_00215.
(9) Protoporphyrinogen IX => Protoporphyrin. Protoporphyrinogen IX + 3 Oxygen <=> Protoporphyrin + 3 Hydrogen peroxide (R03222, EC 1.3.3.4). Catalysed by protoporphyrinogen/coproporphyrinogen III oxidase: hemG (FOF52_09135).
(10) Protoporphyrin => Heme. Reaction R00310.

Cobalamin biosynthesis, cobyrinate a,c-diamide => cobalamin (module M00122, complete in this genome)
(1) Cob(II)yrinate a,c diamide => Adenosyl cobyrinate a,c diamide. 2 ATP + 2 Cob(II)yrinate a,c diamide + [Reduced NADPH---hemoprotein reductase] <=> 2 Triphosphate + 2 Adenosyl cobyrinate a,c diamide + [Oxidized NADPH---hemoprotein reductase] (R12184, EC 2.5.1.17). Catalysed by cob(I)alamin adenosyltransferase: cobO (FOF52_19245).
(2) Adenosyl cobyrinate a,c diamide => Adenosyl cobyrinate hexaamide. Adenosyl cobyrinate a,c diamide + 4 L-Glutamine + 4 ATP + 4 H2O <=> Adenosyl cobyrinate hexaamide + 4 L-Glutamate + 4 Orthophosphate + 4 ADP (R05225, EC 6.3.5.10). Catalysed by adenosylcobyric acid synthase: FOF52_19230.
(3) Adenosyl cobyrinate hexaamide => Adenosyl cobinamide. Reaction R07302.
(4) Adenosyl cobinamide => Adenosyl cobinamide phosphate. Adenosyl cobinamide + ATP <=> Adenosyl cobinamide phosphate + ADP (R05221, EC 2.7.1.156). Catalysed by adenosylcobinamide kinase / adenosylcobinamide-phosphate guanylyltransferase: FOF52_01745. Alternatively: Adenosyl cobinamide + GTP <=> Adenosyl cobinamide phosphate + GDP (R06558, EC 2.7.1.156). Catalysed by adenosylcobinamide kinase / adenosylcobinamide-phosphate guanylyltransferase: FOF52_01745.
(5) Adenosyl cobinamide phosphate => Adenosine-GDP-cobinamide. Adenosyl cobinamide phosphate + GTP <=> Adenosine-GDP-cobinamide + Diphosphate (R05222, EC 2.7.7.62). Catalysed by adenosylcobinamide kinase / adenosylcobinamide-phosphate guanylyltransferase: FOF52_01745.
(6) New starting compound: Dimethylbenzimidazole => N1-(5-Phospho-alpha-D-ribosyl)-5,6-dimethylbenzimidazole. Nicotinate D-ribonucleotide + Dimethylbenzimidazole <=> Nicotinate + N1-(5-Phospho-alpha-D-ribosyl)-5,6-dimethylbenzimidazole + H+ (R04148, EC 2.4.2.21). Catalysed by nicotinate-nucleotide--dimethylbenzimidazole phosphoribosyltransferase: cobT (FOF52_11145).
(7) N1-(5-Phospho-alpha-D-ribosyl)-5,6-dimethylbenzimidazole => alpha-Ribazole. Reaction R04594.
(8) Adenosine-GDP-cobinamide + alpha-Ribazole => Cobamide coenzyme. Reaction R05223.

Siroheme biosynthesis, glutamyl-tRNA => siroheme (module M00846, partly present)
(1) L-Glutamyl-tRNA(Glu) => (S)-4-Amino-5-oxopentanoate. Reaction R04109.
(2) (S)-4-Amino-5-oxopentanoate => 5-Aminolevulinate. Reaction R02272 (hemL), as in step 3 of module M00121.
(3) 5-Aminolevulinate => Porphobilinogen. Reaction R00036 (hemB), as in step 4 of module M00121.
(4) Porphobilinogen => Hydroxymethylbilane. Reaction R00084 (hemC), as in step 5 of module M00121.
(5) Hydroxymethylbilane => Uroporphyrinogen III. Reaction R03165 (FOF52_14090), as in step 6 of module M00121.
(6) Uroporphyrinogen III => Precorrin 2. 2 S-Adenosyl-L-methionine + Uroporphyrinogen III <=> 2 S-Adenosyl-L-homocysteine + Precorrin 2 (R03194, EC 2.1.1.107). Catalysed by uroporphyrin-III C-methyltransferase / precorrin-2 dehydrogenase / sirohydrochlorin ferrochelatase: cobA (FOF52_11140); uroporphyrinogen III methyltransferase / synthase: FOF52_14090.
(7) Precorrin 2 => Sirohydrochlorin. Precorrin 2 + NAD+ <=> Sirohydrochlorin + NADH + H+ (R03947, EC 1.3.1.76). Catalysed by uroporphyrin-III C-methyltransferase / precorrin-2 dehydrogenase / sirohydrochlorin ferrochelatase: cobA.
(8) Sirohydrochlorin => Siroheme. Siroheme + 2 H+ <=> Fe2+ + Sirohydrochlorin (R02864, EC 4.99.1.4). Catalysed by uroporphyrin-III C-methyltransferase / precorrin-2 dehydrogenase / sirohydrochlorin ferrochelatase: cobA.

Further reactions
- Cobalt-precorrin 4 => Cobalt-precorrin 5A. Cobalt-precorrin 4 + S-Adenosyl-L-methionine <=> Cobalt-precorrin 5A + S-Adenosyl-L-homocysteine (R05810, EC 2.1.1.271). Catalysed by precorrin-4/cobalt-precorrin-4 C11-methyltransferase: cobM (FOF52_19260).
- Cobalt-dihydro-precorrin 6 => Cobalt-precorrin 7. Cobalt-dihydro-precorrin 6 + S-Adenosyl-L-methionine <=> Cobalt-precorrin 7 + S-Adenosyl-L-homocysteine + CO2 (R07774, EC 2.1.1.196). Catalysed by precorrin-6B C5,15-methyltransferase / cobalt-precorrin-6B C5,C15-methyltransferase: cbiE (FOF52_19255).
- Cobalt-precorrin 7 => Cobalt-precorrin 8. Cobalt-precorrin 7 + S-Adenosyl-L-methionine <=> Cobalt-precorrin 8 + S-Adenosyl-L-homocysteine (R07775, EC 2.1.1.289). Catalysed by precorrin-6B C5,15-methyltransferase / cobalt-precorrin-6B C5,C15-methyltransferase: cbiE.
- Precorrin 3A => Precorrin 3B. Precorrin 3A + Oxygen + NADH + H+ <=> Precorrin 3B + NAD+ + H2O (R05217, EC 1.14.13.83). Catalysed by precorrin-3B synthase: cobG (FOF52_19275).
- Precorrin 4 => Precorrin 5. S-Adenosyl-L-methionine + Precorrin 4 <=> S-Adenosyl-L-homocysteine + Precorrin 5 (R05181, EC 2.1.1.133). Catalysed by precorrin-4/cobalt-precorrin-4 C11-methyltransferase: cobM.
- Precorrin 6Y => Precorrin 8X. 2 S-Adenosyl-L-methionine + Precorrin 6Y <=> 2 S-Adenosyl-L-homocysteine + Precorrin 8X + CO2 (R05149, EC 2.1.1.132). Catalysed by precorrin-6B C5,15-methyltransferase / cobalt-precorrin-6B C5,C15-methyltransferase: cbiE.
- Hydrogenobyrinate a,c diamide => Cob(II)yrinate a,c diamide. Hydrogenobyrinate a,c diamide + Cobalt ion + ATP + H2O <=> Cob(II)yrinate a,c diamide + Orthophosphate + ADP + H+ (R05227, EC 6.6.1.2). Catalysed by cobaltochelatase CobN: cobN (FOF52_19280).
- Coproporphyrinogen III => Coproporphyrin III. Coproporphyrinogen III + 3 Oxygen <=> Coproporphyrin III + 3 Hydrogen peroxide (R04178, EC 1.3.3.15). Catalysed by protoporphyrinogen/coproporphyrinogen III oxidase: hemG.
- Cob(I)yrinate a,c diamide => Adenosyl cobyrinate a,c diamide. Cob(I)yrinate a,c diamide + ATP <=> Adenosyl cobyrinate a,c diamide + Triphosphate (R05220, EC 2.5.1.17). Catalysed by cob(I)alamin adenosyltransferase: cobO.
- Uroporphyrinogen I => Coproporphyrinogen I. Uroporphyrinogen I <=> Coproporphyrinogen I + 4 CO2 (R04972, EC 4.1.1.37). Catalysed by uroporphyrinogen decarboxylase: hemE.
- Protoporphyrin => Magnesium protoporphyrin. ATP + Protoporphyrin + Magnesium cation + H2O <=> ADP + Orthophosphate + Magnesium protoporphyrin + 2 H+ (R03877, EC 6.6.1.1). Catalysed by magnesium chelatase subunit D: FOF52_19250.
- Fe2+ => Fe3+. Oxygen + 4 Fe2+ + 4 H+ <=> 4 Fe3+ + 2 H2O (R00078, EC 1.16.3.1). Catalysed by bacterioferritin B: FOF52_02580.
- Cob(I)alamin => Cobamide coenzyme. ATP + Cob(I)alamin <=> Triphosphate + Cobamide coenzyme (R01492, EC 2.5.1.17). Catalysed by cob(I)alamin adenosyltransferase: cobO.
- Cobinamide => Adenosyl cobinamide. ATP + Cobinamide <=> Triphosphate + Adenosyl cobinamide (R07268, EC 2.5.1.17). Catalysed by cob(I)alamin adenosyltransferase: cobO.

Modules complete in this genome
- Heme biosynthesis, plants and bacteria, glutamate => heme (M00121)
- Cobalamin biosynthesis, cobyrinate a,c-diamide => cobalamin (M00122)
